A KEGG organism pathway
Organism: Flavobacterium oryzicola (Prokaryotes > Bacteria > Bacteroidota > Flavobacterium)
Genes are placed on KEGG's reference pathway by orthology. The organism may not use every step.
Only part of this genome's gene assignments is listed here.

Reaction sequence 1 (genes listed for only part of it)
1. Glycine + Lipoylprotein => [Protein]-S8-aminomethyldihydrolipoyllysine + CO2. Reaction R03425.
2. [Protein]-S8-aminomethyldihydrolipoyllysine + Tetrahydrofolate <=> Dihydrolipoylprotein + 5,10-Methylenetetrahydrofolate + Ammonia (R04125, EC 2.1.2.10). Catalysed by glycine cleavage system T protein (aminomethyltransferase): gcvT (PQ463_02535).
3. Dihydrolipoylprotein <=> Lipoylprotein. Dihydrolipoylprotein + NAD+ <=> Lipoylprotein + NADH + H+ (R03815, EC 1.8.1.4). Catalysed by dihydrolipoyl dehydrogenase: lpdA (PQ463_00210), lpdA (PQ463_11105).
4. From the substrate of step 2: Glycine + Tetrahydrofolate => Ammonia + 5,10-Methylenetetrahydrofolate. Glycine + Tetrahydrofolate + NAD+ <=> 5,10-Methylenetetrahydrofolate + Ammonia + CO2 + NADH + H+ (R01221, EC 1.4.1.27). Catalysed by dihydrolipoyl dehydrogenase: lpdA; glycine cleavage system T protein (aminomethyltransferase): gcvT.

Further reactions
- Enzyme N6-(dihydrolipoyl)lysine <=> Enzyme N6-(lipoyl)lysine. Enzyme N6-(dihydrolipoyl)lysine + NAD+ <=> Enzyme N6-(lipoyl)lysine + NADH + H+ (R07618, EC 1.8.1.4). Catalysed by dihydrolipoyl dehydrogenase: lpdA.
- [Dihydrolipoyllysine-residue succinyltransferase] S-glutaryldihydrolipoyllysine => Enzyme N6-(dihydrolipoyl)lysine + Glutaryl-CoA. Glutaryl-CoA + Enzyme N6-(dihydrolipoyl)lysine <=> CoA + [Dihydrolipoyllysine-residue succinyltransferase] S-glutaryldihydrolipoyllysine (R02571, EC 2.3.1.61). Catalysed by 2-oxoglutarate dehydrogenase E2 component (dihydrolipoamide succinyltransferase): odhB (PQ463_19095).
- [Dihydrolipoyllysine-residue succinyltransferase] S-succinyldihydrolipoyllysine => Succinyl-CoA + Enzyme N6-(dihydrolipoyl)lysine. Succinyl-CoA + Enzyme N6-(dihydrolipoyl)lysine <=> CoA + [Dihydrolipoyllysine-residue succinyltransferase] S-succinyldihydrolipoyllysine (R02570, EC 2.3.1.61). Catalysed by 2-oxoglutarate dehydrogenase E2 component (dihydrolipoamide succinyltransferase): odhB.

This pathway is Lipoic acid metabolism - Flavobacterium oryzicola.
KEGG pathway foy00785
Class: Metabolism > Metabolism of cofactors and vitamins
